Pathway: Flagellar assembly - Sporomusa termitida
KEGG pathway sted02040
Organism: Sporomusa termitida (Prokaryotes > Bacteria > other Bacillota > Sporomusa)
Genes are placed on KEGG's reference pathway by orthology. The organism may not use every step.
Class: Cellular Processes > Cell motility

Genes:
fliE (SPTER_18140): Flagellar hook-basal body complex protein FliE [K02408]
fliF (SPTER_18150): Flagellar M-ring protein [K02409]
fliG (SPTER_18160): Flagellar motor switch protein FliG [K02410]
yscL (SPTER_18170): Yop proteins translocation protein L [K02411]
yscN (SPTER_18180): putative ATP synthase YscN [K02412; EC 7.4.2.8]
SPTER_18190: flagellar export protein FliJ [K02413]
SPTER_18220: Flagellar hook-length control protein FliK [K02414]
SPTER_18270: Flagellar basal body-associated protein FliL [K02415]
fliM (SPTER_18280): Flagellar motor switch protein FliM [K02416]
SPTER_18290: fliN: flagellar motor switch protein FliN [K02417]
SPTER_18310: flagellar biosynthetic protein FliO [K02418]
SPTER_18320: fliP: flagellar biosynthetic protein FliP [K02419]
SPTER_18330: fliQ: flagellar biosynthetic protein FliQ [K02420]
SPTER_18340: fliR: flagellar biosynthetic protein FliR [K02421]
flhA (SPTER_18360): Flagellar biosynthesis protein FlhA [K02400]
flhB (SPTER_18350): Flagellar biosynthetic protein FlhB [K02401]
SPTER_35170: flagella basal body P-ring formation protein FlgA [K02386]
flgB (SPTER_18120): Flagellar basal body rod protein FlgB [K02387]
flgC (SPTER_18130): Flagellar basal-body rod protein FlgC [K02388]
SPTER_10400: hypothetical protein [K02389]
SPTER_18230: hypothetical protein [K02389]
SPTER_10410: flagellar hook-basal body protein [K02390]
SPTER_18250: flagellar hook protein FlgE [K02390]
flgG_2 (SPTER_35190): Flagellar basal-body rod protein FlgG [K02391]
flgG_1 (SPTER_35180): Flagellar basal-body rod protein FlgG [K02392]
flgH (SPTER_35160): Flagellar L-ring protein [K02393]
flgI (SPTER_35150): Flagellar P-ring protein [K02394]
SPTER_35140: flagellar rod assembly protein/muramidase FlgJ [K02395]
SPTER_10420: flagellar hook-associated protein FlgK [K02396]
SPTER_10430: flagellar hook-associated protein FlgK [K02396]
SPTER_33880: flagellar hook-associated protein FlgK [K02396]
flgL (SPTER_10440): Flagellar hook-associated protein 3 [K02397]
SPTER_33870: flagellar hook-associated protein 3 [K02397]
SPTER_10470: flagellar hook-associated protein 3 [K02406]
fliC (SPTER_33810): A-type flagellin [K02406]
SPTER_10450: hypothetical protein [K02407]
SPTER_33610: hypothetical protein [K02407]
fliS (SPTER_33830): Flagellar secretion chaperone FliS [K02422]
pomA (SPTER_08430): Chemotaxis protein PomA [K02556]
motB (SPTER_08440): Motility protein B [K02557]
SPTER_33900: flagellar biosynthesis anti-sigma factor FlgM [K02398]
fliY_2 (SPTER_40830): L-cystine-binding protein FliY [K02424]
fliY_3 (SPTER_46360): L-cystine-binding protein FliY [K02424]
sigA (SPTER_22600): RNA polymerase sigma factor SigA [K03086]
rpoN (SPTER_33110): RNA polymerase sigma-54 factor [K03092]
sigD_1 (SPTER_18460): RNA polymerase sigma-D factor [K02405]
